One subsystem of AGORA2 Neglecta timonensis DSM 102082, a genome-scale metabolic model of Neglecta timonensis DSM 102082, version 2.01: 10 reactions and 12 genes.
Reactions are grouped by the subsystem they have in other AGORA2 strains.

reaction | equation | compartment | EC | gene rule | PMID
3-deoxy-D-arabino-heptulosonate 7-phosphate synthetase | D-Erythrose 4-phosphate + H2O + Phosphoenolpyruvate => 2-Dehydro-3-deoxy-D-arabino-heptonate 7-phosphate + phosphate | cytoplasm | 4.1.2.15 | aroF and BN3911_RS04095 | -
3-dehydroquinate synthase | 2-Dehydro-3-deoxy-D-arabino-heptonate 7-phosphate => 3-Dehydroquinate + phosphate | cytoplasm | 4.2.3.4 | aroB | -
3-dehydroquinate dehydratase, irreversible | 3-Dehydroquinate => 3-Dehydroshikimate + H2O | cytoplasm | 4.2.1.10 | aroD | -
shikimate dehydrogenase | 3-Dehydroshikimate + H+ + NADPH <=> NADP+ + Shikimate | cytoplasm | 1.1.1.25 | aroE | -
shikimate kinase | ATP + Shikimate => ADP + H+ + Shikimate 5-phosphate | cytoplasm | 2.7.1.71 | BN3911_RS12095 | -
3-phosphoshikimate 1-carboxyvinyltransferase | Phosphoenolpyruvate + Shikimate 5-phosphate <=> 5-O-(1-Carboxyvinyl)-3-phosphoshikimate + phosphate | cytoplasm | 2.5.1.19 | aroA | -
chorismate synthase | 5-O-(1-Carboxyvinyl)-3-phosphoshikimate => chorismate + phosphate | cytoplasm | 4.2.3.5 | aroC | -
chorismate mutase | chorismate => Prephenate | cytoplasm | 5.4.99.5 | pheA or pheA | -
prephenate dehydratase | H+ + Prephenate => CO2 + H2O + keto-phenylpyruvate | cytoplasm | 4.2.1.51 | pheA or pheA | -
Phenylalanine Transaminase | 2-Oxoglutarate + L-phenylalanine <=> L-glutamate + keto-phenylpyruvate | cytoplasm | 2.6.1.1, 2.6.1.42, 2.6.1.5, 2.6.1.57, 2.6.1.58, 2.6.1.9 | BN3911_RS10440 or BN3911_RS13820 or BN3911_RS06490 | -

Subsystem: Phenylalanine metabolism